A KEGG organism pathway
Organism: Ursus arctos (brown bear) (Eukaryotes > Animals > Mammals > Carnivora)
The steps and any description are KEGG's general ones. This genome's genes are matched to them by orthology.

[Reactions]
* 3-Methyl-2-oxobutanoic acid => L-Valine. L-Valine + 2-Oxoglutarate <=> 3-Methyl-2-oxobutanoic acid + L-Glutamate (R01214, EC 2.6.1.42). Catalysed by branched-chain amino acid aminotransferase: BCAT2 (113243329), BCAT1 (113257794).
* (S)-3-Methyl-2-oxopentanoic acid => L-Isoleucine. L-Isoleucine + 2-Oxoglutarate <=> (S)-3-Methyl-2-oxopentanoic acid + L-Glutamate (R02199, EC 2.6.1.42). Catalysed by branched-chain amino acid aminotransferase: BCAT2, BCAT1.
* L-Threonine => 2-Oxobutanoate. L-Threonine <=> 2-Oxobutanoate + Ammonia (R00996, EC 4.3.1.19). Catalysed by L-serine/L-threonine ammonia-lyase: SDS (113266997), SDSL (113266998).
* L-Leucine <=> 4-Methyl-2-oxopentanoate. L-Leucine + 2-Oxoglutarate <=> 4-Methyl-2-oxopentanoate + L-Glutamate (R01090, EC 2.6.1.42). Catalysed by branched-chain amino acid aminotransferase: BCAT2, BCAT1.

[Compounds on the reference map, across all species]
Pyruvate; Acetyl-CoA; 2-Oxobutanoate; L-Leucine; 3-Methyl-2-oxobutanoic acid; L-Valine; L-Threonine; 4-Methyl-2-oxopentanoate; L-Isoleucine; (S)-3-Methyl-2-oxopentanoic acid; 2-Methylmaleate; alpha-Isopropylmalate; (R)-2-Methylmalate; 2-Isopropylmaleate; 3-Hydroxy-3-methyl-2-oxobutanoic acid; (2S)-2-Isopropyl-3-oxosuccinate; (R)-2,3-Dihydroxy-3-methylbutanoate; (2R,3S)-3-Isopropylmalate; (S)-2-Aceto-2-hydroxybutanoate; (R)-2,3-Dihydroxy-3-methylpentanoate; (S)-2-Acetolactate; D-erythro-3-Methylmalate; (R)-3-Hydroxy-3-methyl-2-oxopentanoate

Name of this pathway: Valine, leucine and isoleucine biosynthesis - Ursus arctos (brown bear)
KEGG pathway uah00290
Class: Metabolism > Amino acid metabolism

[Related pathways]
* Glycine, serine and threonine metabolism; Valine, leucine and isoleucine degradation; Pyruvate metabolism
